Phosphotransferase system (PTS) - Methyloligella sp. GL2
KEGG pathway metg02060
Organism: Methyloligella sp. GL2 (Prokaryotes > Bacteria > Alphaproteobacteria > Methyloligella)
Genes are placed on KEGG's reference pathway by orthology. The organism may not use every step.
Class: Environmental Information Processing > Membrane transport

The phosphoenolpyruvate (PEP)-dependent phosphotransferase system (PTS) is a major mechanism used by bacteria for uptake of carbohydrates, particularly hexoses, hexitols, and disaccharides, where the source of energy is from PEP. The PTS consists of two general components, enzyme I (EI) and histidine phosphocarrier protein (HPr), and of membrane-bound sugar specific permeases (enzymes II). Each enzyme II (EII) complex consists of one or two hydrophobic integral membrane domains (domains C and D) and two hydrophilic domains (domains A and B). EII complexes may exist as distinct proteins or as a single multidomain protein. The PTS catalyzes the uptake of carbohydrates and their conversion into their respective phosphoesters during transport. There are four successive phosphoryl transfers in the PTS. Initial autophosphorylation of EI, using PEP as a substrate, is followed by transfer of the phosphoryl group from EI to HPr. EIIA catalyzes the self-phosphoryl transfer from HPr after which the phosphoryl group is transferred to histidine or cysteine residues of EIIB. The sugar is transported through the membrane-bound EIIC and is phosphorylated by the appropriate sugar-specific EIIB.

Interactions and regulation (reference wiring, genes placed by orthology):
- HT051_00400 [ptsH] activates HT051_00395 [manXa] by phosphorylation.
- HT051_00395 [manXa] is linked to D-Mannose 6-phosphate (relation type not given).
- D-Mannose is linked to HT051_00395 [manXa] (relation type not given).
- HT051_00815 [fruK] is linked to beta-D-Fructose 1,6-bisphosphate (relation type not given).
- Nitrogen is linked to ptsN (relation type not given).

Genes:
- HT051_00400: HPr family phosphocarrier protein [K02784]
- HT051_00395: PTS sugar transporter subunit IIA [K02793; EC 2.7.1.191]
- HT051_00815: phosphofructokinase [K00882; EC 2.7.1.56]
- ptsP (HT051_03495): phosphoenolpyruvate--protein phosphotransferase [K08484; EC 2.7.3.9]
- ptsN (HT051_00535): PTS IIA-like nitrogen regulatory protein PtsN [K02806; EC 2.7.1.-]
